# RNA biosynthesis > transcriptional regulation > transcriptional repression > PPD-KIX repressor complex

Organism: Musa acuminata
Source: MapMan bin assignment (PLAZA 5.0)

RNA biosynthesis > transcriptional regulation > transcriptional repression > PPD-KIX repressor complex > component PEAPOD (3):
Ma08_g04410, Ma08_g27530, Ma02_g10760

RNA biosynthesis > transcriptional regulation > transcriptional repression > PPD-KIX repressor complex > component KIX (2):
Ma06_g21740, Ma11_g16540

Identifier: 15.5.51.7
Parent bin: RNA biosynthesis > transcriptional regulation > transcriptional repression
Child terms with annotated genes: RNA biosynthesis > transcriptional regulation > transcriptional repression > PPD-KIX repressor complex > component PEAPOD (3); RNA biosynthesis > transcriptional regulation > transcriptional repression > PPD-KIX repressor complex > component KIX (2)
